Pathway: Folate biosynthesis - Anoxybacter fermentans
KEGG pathway aft00790
Organism: Anoxybacter fermentans (Prokaryotes > Bacteria > Clostridia > Anoxybacter)
The steps and any description are KEGG's general ones. This genome's genes are matched to them by orthology.
Only part of this genome's gene assignments is listed here.
Class: Metabolism > Metabolism of cofactors and vitamins

[Reactions]
* GTP => Formamidopyrimidine nucleoside triphosphate. GTP + H2O <=> Formamidopyrimidine nucleoside triphosphate (R00428, EC 3.5.4.16). Catalysed by GTP cyclohydrolase IA: BBF96_08515.
* Formamidopyrimidine nucleoside triphosphate => 2,5-Diaminopyrimidine nucleoside triphosphate. Formamidopyrimidine nucleoside triphosphate + H2O <=> 2,5-Diaminopyrimidine nucleoside triphosphate + Formate (R05046, EC 3.5.4.16). Catalysed by GTP cyclohydrolase IA: BBF96_08515.
* 2,5-Diaminopyrimidine nucleoside triphosphate <=> 2,5-Diamino-6-(5'-triphosphoryl-3',4'-trihydroxy-2'-oxopentyl)-amino-4-oxopyrimidine (R05048, EC 3.5.4.16). Catalysed by GTP cyclohydrolase IA: BBF96_08515.
* 2,5-Diamino-6-(5'-triphosphoryl-3',4'-trihydroxy-2'-oxopentyl)-amino-4-oxopyrimidine => 7,8-Dihydroneopterin 3'-triphosphate. 7,8-Dihydroneopterin 3'-triphosphate + H2O <=> 2,5-Diamino-6-(5'-triphosphoryl-3',4'-trihydroxy-2'-oxopentyl)-amino-4-oxopyrimidine (R04639, EC 3.5.4.16). Catalysed by GTP cyclohydrolase IA: BBF96_08515.
* 7,8-Dihydroneopterin => 6-(Hydroxymethyl)-7,8-dihydropterin. 7,8-Dihydroneopterin <=> Glycolaldehyde + 6-(Hydroxymethyl)-7,8-dihydropterin (R03504, EC 4.1.2.25). Catalysed by 7,8-dihydroneopterin aldolase/epimerase/oxygenase: BBF96_08505.
* GTP => (8S)-3',8-Cyclo-7,8-dihydroguanosine 5'-triphosphate. GTP + S-Adenosyl-L-methionine + Reduced acceptor <=> (8S)-3',8-Cyclo-7,8-dihydroguanosine 5'-triphosphate + 5'-Deoxyadenosine + L-Methionine + Acceptor (R09394, EC 4.1.99.22). Catalysed by GTP 3',8-cyclase: BBF96_07765.
* (8S)-3',8-Cyclo-7,8-dihydroguanosine 5'-triphosphate => Precursor Z. (8S)-3',8-Cyclo-7,8-dihydroguanosine 5'-triphosphate + H2O <=> Precursor Z + Diphosphate (R11372, EC 4.6.1.17). Catalysed by cyclic pyranopterin monophosphate synthase: BBF96_00420.
* Molybdopterin => Adenylated molybdopterin. ATP + Molybdopterin <=> Diphosphate + Adenylated molybdopterin (R09726, EC 2.7.7.75). Catalysed by molybdopterin adenylyltransferase: BBF96_00435.
* 7,8-Dihydroneopterin => 7,8-Dihydroxanthopterin. 7,8-Dihydroneopterin + Oxygen <=> 7,8-Dihydroxanthopterin + Formate + Glycolaldehyde (R11037, EC 1.13.11.81). Catalysed by 7,8-dihydroneopterin aldolase/epimerase/oxygenase: BBF96_08505.
* 7,8-Dihydroneopterin <=> 7,8-Dihydromonapterin (R11073, EC 5.1.99.8). Catalysed by 7,8-dihydroneopterin aldolase/epimerase/oxygenase: BBF96_08505.
